Organism: Arabidopsis thaliana
Source: MapMan bin assignment (Mercator4 X4, Ensembl Plants 39)

Genes assigned to this bin (1):
- AT2G14255 (Ankyrin repeat family protein with DHHC zinc finger domain-containing protein)

MapMan bin: Protein modification > lipidation > Cys-linked S-acylation > protein S-acyltransferase
Identifier: 18.7.3.1
Parent bin: Protein modification > lipidation > Cys-linked S-acylation
